# Lacticaseibacillus rhamnosus GR-1

Carbohydrate-active enzymes of this genome, by CAZy family (locus or protein name [GenBank protein]).
Taxonomy ID: 47715
Lineage: cellular organisms; Bacteria; Bacillati; Bacillota; Bacilli; Lactobacillales; Lactobacillaceae; Lacticaseibacillus
Glycoside Hydrolases (GH) in 49 proteins; GlycosylTransferases (GT) in 41 proteins; Polysaccharide Lyases (PL) in 2 proteins; Carbohydrate Esterases (CE) in 3 proteins; Carbohydrate-Binding Modules (CBM) in 7 proteins

GH1
  NUU07_10045 [UUY20508.1]
  NUU07_00775 [UUY21295.1]
  NUU07_02945 (LacG) [UUY21702.1]
  NUU07_01485 (LacG) [UUY21430.1]
  NUU07_02110 [UUY21548.1]
  NUU07_04985 [UUY22048.1]
GH2
  NUU07_00210 (UidA) [UUY21189.1]
GH3
  NUU07_03110 [UUY21731.1]
GH4
  NUU07_12435 [UUY22508.1]
  NUU07_02065 [UUY21540.1]
  NUU07_02170 [UUY21560.1]
GH13
  NUU07_12315 [UUY20925.1]
  NUU07_09315 [UUY20373.1]
  NUU07_09705 [UUY20445.1]
  NUU07_02325 [UUY22411.1]
  NUU07_02760 (TreC) [UUY22415.1]
GH25
  NUU07_09190 [UUY20352.1]
  NUU07_02260 [UUY21576.1]
  NUU07_04860 [UUY22025.1]
GH25+CBM50
  NUU07_06860 [UUY19926.1]
GH29
  NUU07_12640 [UUY20981.1]
  NUU07_08560 [UUY20240.1]
GH30
  NUU07_00245 [UUY21196.1]
GH31
  NUU07_02315 [UUY21587.1]
GH31+CBM32
  NUU07_12665 [UUY20986.1]
GH32
  NUU07_09715 [UUY20447.1]
GH35
  NUU07_01550 [UUY21442.1]
GH36
  NUU07_09580 [UUY20421.1]
  NUU07_12405 [UUY20940.1]
  NUU07_04705 [UUY21996.1]
GH38
  NUU07_00400 [UUY21224.1]
GH43
  NUU07_12870 [UUY21026.1]
GH59
  NUU07_00265 (fragment) [UUY21200.1]
  NUU07_00215 [UUY21190.1]
  NUU07_00270 (fragment) [UUY21201.1]
GH65
  NUU07_04425 [UUY21944.1]
GH73
  NUU07_05040 [UUY22058.1]
GH78
  NUU07_11165 [UUY20720.1]
GH88
  NUU07_12360 [UUY20933.1]
GH115
  NUU07_12880 (fragment) [UUY21028.1]
GH136
  NUU07_12320 [UUY22505.1]
GH170
  NUU07_09560 [UUY20417.1]
  NUU07_12950 [UUY21039.1]
  NUU07_00605 [UUY21262.1]
GHnc
  NUU07_06895 [UUY22454.1]
  NUU07_13070 [UUY21062.1]
  NUU07_00195 [UUY21186.1]
GT2
  NUU07_06970 [UUY19947.1]
  NUU07_09435 [UUY20394.1]
  NUU07_09455 [UUY20398.1]
  NUU07_09180 [UUY20350.1]
  NUU07_09230 [UUY20358.1]
  NUU07_09205 [UUY20354.1]
  NUU07_09445 [UUY20396.1]
  NUU07_04940 [UUY22039.1]
  NUU07_01340 [UUY21405.1]
  NUU07_05010 [UUY22053.1]
  NUU07_02930 [UUY21699.1]
  NUU07_03145 [UUY21738.1]
GT4
  NUU07_09440 [UUY20395.1]
  NUU07_10460 [UUY20586.1]
  NUU07_10465 [UUY20587.1]
  NUU07_09175 [UUY20349.1]
  NUU07_07215 [UUY19990.1]
  NUU07_07210 [UUY19989.1]
  NUU07_01580 [UUY21448.1]
  NUU07_01575 [UUY21447.1]
  NUU07_03875 [UUY21850.1]
  NUU07_03870 [UUY21849.1]
  NUU07_13170 [UUY21081.1]
  NUU07_05110 [UUY22072.1]
GT5
  NUU07_09325 (GlgA) [UUY20374.1]
GT8
  NUU07_04970 (fragment) [UUY22045.1]
  NUU07_04965 (fragment) [UUY22044.1]
  NUU07_04690 [UUY21993.1]
  NUU07_04695 [UUY21994.1]
GT28
  NUU07_05755 (MurG) [UUY22191.1]
GT32
  NUU07_09225 [UUY20357.1]
GT35
  NUU07_09320 [UUY22479.1]
GT51
  NUU07_08140 [UUY20166.1]
  NUU07_06715 [UUY22375.1]
  NUU07_03625 [UUY21829.1]
GT111
  NUU07_09420 [UUY20391.1]
GT113
  NUU07_04975 [UUY22046.1]
GT119
  NUU07_05955 [UUY22229.1]
  NUU07_05320 [UUY22112.1]
GT122
  NUU07_09155 [UUY20345.1]
GT125
  NUU07_09450 [UUY20397.1]
PL8
  NUU07_12400 [UUY22507.1]
PL12
  NUU07_12330 [UUY20927.1]
CE4
  NUU07_09145 [UUY20343.1]
CE9
  NUU07_08500 (NagA) [UUY20230.1]
  NUU07_01545 (NagA) [UUY21441.1]
CBM34+GH13
  NUU07_04420 [UUY22433.1]
CBM48+GH13
  NUU07_09340 (GlgB) [UUY20377.1]
CBM50
  NUU07_08965 [UUY20310.1]
  NUU07_09015 [UUY20318.1]
  NUU07_06235 [UUY22285.1]